# DNA damage response > nucleotide excision repair (NER) > multi-functional TFIIh complex > CAK kinase module > cyclin subunit

Organism: Brassica napus
Source: MapMan bin assignment (PLAZA 5.0)

Genes assigned to this bin (6):
C09p05840, A02p38680, C02p58190, A09p05360, A06p37400, C07p40950

Identifier: 14.6.3.1.2
Parent bin: DNA damage response > nucleotide excision repair (NER) > multi-functional TFIIh complex > CAK kinase module
